Prephenate biosynthesis in Photobacterium halotolerans

Class: Metabolic intermediate biosynthesis. Proteins placed by automatic annotation (unreviewed entries).

Sub-pathway: prephenate from chorismate
Step 1 of 1: chorismate mutase (EC 5.4.99.5); prephenate dehydrogenase (EC 1.3.1.12). Genes: tyrA (KY46_20620, A0A0F5V745)
  chorismate = prephenate [RHEA:13897]
  prephenate + NAD(+) = 3-(4-hydroxyphenyl)pyruvate + CO2 + NADH [RHEA:13869]
Step 1 of 1: chorismate mutase (EC 5.4.99.5); prephenate dehydratase (EC 4.2.1.51). Genes: pheA (KY46_20615, A0A0F5V913)
  chorismate = prephenate [RHEA:13897]
  prephenate + H(+) = 3-phenylpyruvate + CO2 + H2O [RHEA:21648]
